Galactose metabolism in Lelliottia amnigena
Subsystem of Lelliottia_amnigena_S13_bc13_testmultiplegenomes (TheMEMOLab/SalmonMicrobialGenomeAtlas_SMGA), a genome-scale metabolic model of Lelliottia amnigena. It holds 10 reactions and 12 genes.

1. galactonate dehydratase (GALCTND), EC 4.2.1.140, 4.2.1.6
   D-Galactonate -> 2-Dehydro-3-deoxy-D-galactonate + H2O  (cytosol)
   Genes: Lelliottia_amnigena_S13_bc13__testmultiplegenomes.RAST.CDS.3847

2. 2-dehydro-3-deoxygalactonokinase (DDGALK), EC 2.7.1.178, 2.7.1.58
   2-Dehydro-3-deoxy-D-galactonate + ATP -> 2-Dehydro-3-deoxy-D-galactonate 6-phosphate + ADP + H+  (cytosol)
   Genes: Lelliottia_amnigena_S13_bc13__testmultiplegenomes.RAST.CDS.3849

3. 2-dehydro-3-deoxy-6-phosphogalactonate aldolase (DDPGALA), EC 4.1.2.21, 4.1.2.55
   2-Dehydro-3-deoxy-D-galactonate 6-phosphate <-> Glyceraldehyde 3-phosphate + Pyruvate  (cytosol)
   Genes: Lelliottia_amnigena_S13_bc13__testmultiplegenomes.RAST.CDS.3848

4. Tagatose-bisphosphate aldolase (TGBPA), EC 4.1.2.40
   D-Tagatose 1,6-biphosphate <-> Dihydroxyacetone phosphate + Glyceraldehyde 3-phosphate  (cytosol)
   Genes: Lelliottia_amnigena_S13_bc13__testmultiplegenomes.RAST.CDS.4581 or Lelliottia_amnigena_S13_bc13__testmultiplegenomes.RAST.CDS.4574

5. b-galactosidase (LACZ), EC 3.2.1.108, 3.2.1.23
   H2O + Lactose -> D-Galactose + D-glucose  (cytosol)
   Genes: Lelliottia_amnigena_S13_bc13__testmultiplegenomes.RAST.CDS.2820

6. Galactokinase (GALK)
   ATP + D-Galactose -> ADP + D-galactopyranose 1-phosphate + H+  (cytosol)
   Genes: Lelliottia_amnigena_S13_bc13__testmultiplegenomes.RAST.CDS.2500

7. Galactose-1-Phosphate Uridylyltransferase (GALT), EC 2.7.7.10, 2.7.7.64
   D-galactopyranose 1-phosphate + H+ + UTP <-> Diphosphate + UDP-D-galactose(2-)  (cytosol)
   Genes: Lelliottia_amnigena_S13_bc13__testmultiplegenomes.RAST.CDS.2499

8. UDPglucose 4-Epimerase (UDPG4E), EC 5.1.3.2
   UDPglucose <-> UDP-D-galactose(2-)  (cytosol)
   Genes: Lelliottia_amnigena_S13_bc13__testmultiplegenomes.RAST.CDS.2498 or Lelliottia_amnigena_S13_bc13__testmultiplegenomes.RAST.CDS.1509

9. UDPglucose-Hexose-1-Phosphate Uridylyltransferase (UGLT), EC 2.7.7.12
   D-galactopyranose 1-phosphate + UDPglucose <-> D-Glucose 1-phosphate + UDP-D-galactose(2-)  (cytosol)
   Genes: Lelliottia_amnigena_S13_bc13__testmultiplegenomes.RAST.CDS.2499

10. UTP-Glucose-1-Phosphate Uridylyltransferase (GALU)
   D-Glucose 1-phosphate + H+ + UTP <-> Diphosphate + UDPglucose  (cytosol)
   Genes: Lelliottia_amnigena_S13_bc13__testmultiplegenomes.RAST.CDS.950 or Lelliottia_amnigena_S13_bc13__testmultiplegenomes.RAST.CDS.493

Genes: Lelliottia_amnigena_S13_bc13__testmultiplegenomes.RAST.CDS.3849, Lelliottia_amnigena_S13_bc13__testmultiplegenomes.RAST.CDS.3848, Lelliottia_amnigena_S13_bc13__testmultiplegenomes.RAST.CDS.3847, Lelliottia_amnigena_S13_bc13__testmultiplegenomes.RAST.CDS.2500, Lelliottia_amnigena_S13_bc13__testmultiplegenomes.RAST.CDS.2499, Lelliottia_amnigena_S13_bc13__testmultiplegenomes.RAST.CDS.950, Lelliottia_amnigena_S13_bc13__testmultiplegenomes.RAST.CDS.493, Lelliottia_amnigena_S13_bc13__testmultiplegenomes.RAST.CDS.2820, Lelliottia_amnigena_S13_bc13__testmultiplegenomes.RAST.CDS.4581, Lelliottia_amnigena_S13_bc13__testmultiplegenomes.RAST.CDS.4574, Lelliottia_amnigena_S13_bc13__testmultiplegenomes.RAST.CDS.2498, Lelliottia_amnigena_S13_bc13__testmultiplegenomes.RAST.CDS.1509